AGORA2 Eggerthella lenta CC82BHI2: Purine catabolism
Organism: Eggerthella lenta CC82BHI2
12 reactions and 22 genes.

1. 5aizc decarboxylase (5AIZCDC), EC 4.1.1.21
   5-amino-1-(5-phospho-D-ribosyl)imidazole-4-carboxylate + H+ => 5-amino-1-(5-phospho-D-ribosyl)imidazole + CO2  (cytosol)
   Genes: (unknown gene and (Eggerthella_lenta_CC82BHI2.CDS.2466 or Eggerthella_lenta_CC82BHI2.CDS.2466_CDS)) or (Eggerthella_lenta_CC82BHI2.CDS.2466_CDS or Eggerthella_lenta_CC82BHI2.CDS.2466)
   MetaNetX MNXR81638

2. 5-Hydroxyisourate amidohydrolase (5HISAH)
   5-Hydroxyisourate + H2O <=> 5-Hydroxy-2-oxo-4-ureido-2,5-dihydro-1H-imidazole-5-carboxylate + H+  (cytosol)
   Genes: Eggerthella_lenta_CC82BHI2.CDS.1031_CDS or Eggerthella_lenta_CC82BHI2.CDS.1031

3. adenosine hydrolase (ADNUC), EC 3.2.2.8
   Adenosine + H2O => Adenine + D-ribose  (cytosol)
   Genes: Eggerthella_lenta_CC82BHI2.CDS.1950_CDS or Eggerthella_lenta_CC82BHI2.CDS.2747_CDS or Eggerthella_lenta_CC82BHI2.CDS.1907 or Eggerthella_lenta_CC82BHI2.CDS.1907_CDS or Eggerthella_lenta_CC82BHI2.CDS.1950 or Eggerthella_lenta_CC82BHI2.CDS.2747
   MetaNetX MNXR68287

4. Purine-Nucleoside Phosphorylase (Deoxyadenosine) (PUNP2), EC 2.4.2.1
   2-deoxyadenosine + phosphate <=> 2-Deoxy-D-ribose 1-phosphate + Adenine  (cytosol)
   Genes: Eggerthella_lenta_CC82BHI2.CDS.2697 or Eggerthella_lenta_CC82BHI2.CDS.2697_CDS
   Rhea 27745; KEGG R02557; MetaNetX MNXR103344

5. Purine-Nucleoside Phosphorylase (Deoxyguanosine) (PUNP4), EC 2.4.2.1, 2.4.2.4
   Deoxyguanosine + phosphate <=> 2-Deoxy-D-ribose 1-phosphate + Guanine  (cytosol)
   Genes: Eggerthella_lenta_CC82BHI2.CDS.2697 or Eggerthella_lenta_CC82BHI2.CDS.2697_CDS
   Rhea 27741; KEGG R01969; MetaNetX MNXR103346

6. Purine-Nucleoside Phosphorylase (Deoxyinosine) (PUNP6), EC 2.4.2.1, 2.4.2.4
   Deoxyinosine + phosphate <=> 2-Deoxy-D-ribose 1-phosphate + Hypoxanthine  (cytosol)
   Genes: Eggerthella_lenta_CC82BHI2.CDS.2697 or Eggerthella_lenta_CC82BHI2.CDS.2697_CDS
   Rhea 27753; KEGG R02748; MetaNetX MNXR103348

7. Purine-Nucleoside Phosphorylase (Inosine) (PUNP5), EC 2.4.2.1, 2.4.2.15
   Inosine + phosphate <=> Hypoxanthine + alpha-D-Ribose 1-phosphate  (cytosol)
   Genes: Eggerthella_lenta_CC82BHI2.CDS.2697 or Eggerthella_lenta_CC82BHI2.CDS.2697_CDS
   Rhea 27649; KEGG R01863; MetaNetX MNXR103347

8. Purine-Nucleoside Phosphorylase (Guanosine) (PUNP3), EC 2.4.2.1, 2.4.2.15
   Guanosine + phosphate <=> Guanine + alpha-D-Ribose 1-phosphate  (cytosol)
   Genes: Eggerthella_lenta_CC82BHI2.CDS.2697 or Eggerthella_lenta_CC82BHI2.CDS.2697_CDS
   Rhea 13236; KEGG R02147; MetaNetX MNXR103345

9. 5-Nucleotidase (IMP) (NTD11), EC 3.1.3.5, 3.1.3.99
   H2O + IMP => Inosine + phosphate  (cytosol)
   Genes: Eggerthella_lenta_CC82BHI2.CDS.2227_CDS or Eggerthella_lenta_CC82BHI2.CDS.2227
   Rhea 27721; KEGG R01126; MetaNetX MNXR102030

10. 5-Ureido-4-imidazole carboxylate hydrolase (UICH)
   5-Ureido-4-imidazole carboxylate + H2O + 2 H+ <=> 4-Amino-5-imidazolecarboxylic acid + CO2 + Ammonium  (cytosol)
   Genes: Eggerthella_lenta_CC82BHI2.CDS.934 or Eggerthella_lenta_CC82BHI2.CDS.934_CDS or Eggerthella_lenta_CC82BHI2.CDS.944 or Eggerthella_lenta_CC82BHI2.CDS.944_CDS

11. Ureidoglycine aminohydrolase (URDGLYAH), EC 3.5.3.26
   H2O + Ureidoglycine <=> Ammonium + (-)-Ureidoglycolate  (cytosol)
   Genes: Eggerthella_lenta_CC82BHI2.CDS.944_CDS or Eggerthella_lenta_CC82BHI2.CDS.934_CDS or Eggerthella_lenta_CC82BHI2.CDS.944 or Eggerthella_lenta_CC82BHI2.CDS.934
   MetaNetX MNXR84385

12. xanthine phosphoribosyltransferase (XPPT), EC 2.4.2.22, 2.4.2.8
   5-Phospho-alpha-D-ribose 1-diphosphate + Xanthine => Diphosphate + Xanthosine 5-phosphate  (cytosol)
   Genes: (Eggerthella_lenta_CC82BHI2.CDS.1305 or Eggerthella_lenta_CC82BHI2.CDS.1305_CDS) or (Eggerthella_lenta_CC82BHI2.CDS.1378_CDS or Eggerthella_lenta_CC82BHI2.CDS.1378)
   KEGG R02142; MetaNetX MNXR105243